A KEGG organism pathway
Organism: Fervidobacterium nodosum (Prokaryotes > Bacteria > Thermotogota > Fervidobacterium)
The steps and any description are KEGG's general ones. This genome's genes are matched to them by orthology.

[Reaction sequence 1 (genes listed for only part of it)]
(1) D-Ribulose 5-phosphate + Formaldehyde => D-arabino-Hex-3-ulose 6-phosphate. Reaction R05338. No gene is listed for this step.
(2) D-arabino-Hex-3-ulose 6-phosphate => D-Fructose 6-phosphate. Reaction R05339. No gene is listed for this step.
(3) D-Fructose 6-phosphate => D-Fructose 1,6-bisphosphate. ATP + D-Fructose 6-phosphate <=> ADP + D-Fructose 1,6-bisphosphate (R00756, EC 2.7.1.11). Catalysed by 6-phosphofructokinase 1: Fnod_1661; 6-phosphofructokinase 2: Fnod_1351; ATP-dependent phosphofructokinase / diphosphate-dependent phosphofructokinase: Fnod_1550, Fnod_1343.
(4) D-Fructose 1,6-bisphosphate <=> D-Glyceraldehyde 3-phosphate. D-Fructose 1,6-bisphosphate <=> Glycerone phosphate + D-Glyceraldehyde 3-phosphate (R01068, EC 4.1.2.13). Catalysed by fructose-bisphosphate aldolase, class II: Fnod_0761.

[Further reactions]
- Glycine => L-Serine. 5,10-Methylenetetrahydrofolate + Glycine + H2O <=> Tetrahydrofolate + L-Serine (R00945, EC 2.1.2.1). Catalysed by glycine hydroxymethyltransferase: Fnod_0085.
- D-Glycerate => 2-Phospho-D-glycerate. D-Glycerate + ATP <=> 2-Phospho-D-glycerate + ADP (R08572, EC 2.7.1.165). Catalysed by glycerate 2-kinase: Fnod_1253.
- 2-Phospho-D-glycerate <=> Phosphoenolpyruvate. 2-Phospho-D-glycerate <=> Phosphoenolpyruvate + H2O (R00658, EC 4.2.1.11). Catalysed by enolase 1/2/3: Fnod_1726.
- Acetate <=> Acetyl phosphate. ATP + Acetate <=> ADP + Acetyl phosphate (R00315, EC 2.7.2.1). Catalysed by acetate kinase: Fnod_0760.
- (2R)-O-Phospho-3-sulfolactate => (2R)-3-Sulfolactate. (2R)-O-Phospho-3-sulfolactate + H2O <=> (2R)-3-Sulfolactate + Orthophosphate (R05789, EC 3.1.3.71). Catalysed by 2-phosphosulfolactate phosphatase: Fnod_0473.
- O-Phospho-L-serine => L-Serine. O-Phospho-L-serine + H2O <=> L-Serine + Orthophosphate (R00582, EC 3.1.3.3). Catalysed by phosphoserine phosphatase: Fnod_0369.
- L-Serine => 5,10-Methylenetetrahydromethanopterin. L-Serine + 5,6,7,8-Tetrahydromethanopterin <=> 5,10-Methylenetetrahydromethanopterin + Glycine + H2O (R09099, EC 2.1.2.1). Catalysed by glycine hydroxymethyltransferase: Fnod_0085.
- 2-Phospho-D-glycerate <=> 3-Phospho-D-glycerate (R01518, EC 5.4.2.12). Catalysed by 2,3-bisphosphoglycerate-independent phosphoglycerate mutase: Fnod_0732.
- Acetyl-CoA => Pyruvate. 2 Reduced ferredoxin + Acetyl-CoA + CO2 + 2 H+ <=> 2 Oxidized ferredoxin + Pyruvate + CoA (R01196, EC 1.2.7.1). Catalysed by pyruvate ferredoxin oxidoreductase alpha subunit: Fnod_0864; pyruvate ferredoxin oxidoreductase beta subunit: Fnod_0863; pyruvate ferredoxin oxidoreductase delta subunit: Fnod_0865; pyruvate ferredoxin oxidoreductase gamma subunit: Fnod_0866.

[Compounds on the reference map, across all species]
CO2; Pyruvate; Acetyl-CoA; Acetate; Oxaloacetate; Glycine; Glyoxylate; Formate; L-Serine; Formaldehyde; Phosphoenolpyruvate; L-Tyrosine; D-Fructose 6-phosphate; Tetrahydrofolate; Glycerone phosphate; D-Glyceraldehyde 3-phosphate; Methanol; 5,10-Methylenetetrahydrofolate; (S)-Malate; Hydroxypyruvate; Glycerone; 3-Phospho-D-glycerate; D-Ribulose 5-phosphate; Methylamine; Acetyl phosphate; D-Xylulose 5-phosphate; CO; D-Glycerate; 2-Oxoadipate; D-Fructose 1,6-bisphosphate; Tyramine; Dimethylamine; Trimethylamine; Sulfoacetaldehyde; 2-Phospho-D-glycerate; Methanofuran; Coenzyme F420; Formylmethanofuran; O-Phospho-L-serine; S-Formylglutathione; N-Methyl-L-glutamate; Reduced coenzyme F420; Trimethylamine N-oxide; 5,6,7,8-Tetrahydromethanopterin; 5-Formyl-5,6,7,8-tetrahydromethanopterin; Methane; 3-Phosphonooxypyruvate; Coenzyme M; 2-(Methylthio)ethanesulfonate; 5,10-Methenyltetrahydromethanopterin; L-Malyl-CoA; 5,10-Methylenetetrahydromethanopterin; 5-Methyl-5,6,7,8-tetrahydromethanopterin; Coenzyme B; 5-Amino-6-(1-D-ribitylamino)uracil; Coenzyme M 7-mercaptoheptanoylthreonine-phosphate heterodisulfide; 3-Sulfopyruvate; D-arabino-Hex-3-ulose 6-phosphate; (2R)-O-Phospho-3-sulfolactate; (2R)-3-Sulfolactate; S-(Hydroxymethyl)glutathione; (R)-(Homo)2-citrate; 2-Oxopimelate; 2-Oxosuberate; 7-Oxoheptanoic acid; 7-Mercaptoheptanoic acid; 7-Mercaptoheptanoylthreonine; (-)-threo-Iso(homo)2-citrate; (R)-(Homo)3-citrate; (-)-threo-Iso(homo)3-citrate; 5-Methyl-H4SPT; Tetrahydrosarcinapterin; Coenzyme F420-3; Coenzyme F420-1; Coenzyme F420-0; 7,8-Didemethyl-8-hydroxy-5-deazariboflavin; (2S)-Lactyl-2-diphospho-5'-guanosine; (2S)-2-Phospholactate; cis-(Homo)2-aconitate; cis-(Homo)3-aconitate; gamma-Glutamyltyramine; (5-Formylfuran-3-yl)methyl phosphate; [5-(Aminomethyl)furan-3-yl]methyl phosphate; [5-(Aminomethyl)furan-3-yl]methyl diphosphate; (4-{4-[2-(gamma-L-Glutamylamino)ethyl]phenoxymethyl}furan-2-yl)methanamine; 5-Amino-5-(4-hydroxybenzyl)-6-(D-ribitylimino)-5,6-dihydrouracil; Dehydro coenzyme F420-0; Enolpyruvoyl-2-diphospho-5'-guanosine

Name of this pathway: Methane metabolism - Fervidobacterium nodosum
KEGG pathway fno00680
Class: Metabolism > Energy metabolism

Methane is metabolized principally by methanotrophs and methanogens in the global carbon cycle. Methanotrophs consume methane as the only source of carbon, while methanogens produce methane as a metabolic byproduct. Methylotrophs, which are microorganisms that can obtain energy for growth by oxidizing one-carbon compounds, such as methanol and methane, are situated between methanotrophs and methanogens. Methanogens can obtain energy for growth by converting a limited number of substrates to methane under anaerobic conditions. Three types of methanogenic pathways are known: CO2 to methane, methanol to methane, and acetate to methane. Methanogens use 2-mercaptoethanesulfonate (CoM; coenzyme M) as the terminal methyl carrier in methanogenesis and have four enzymes for CoM biosynthesis. Coenzyme B-Coenzyme M heterodisulfide reductase (Hdr), requiring for the final reaction steps of methanogenic pathway, is divided into two types: cytoplasmic HdrABC in most methanogens and membrane-bound HdrED in Methanosarcina species. In methanotrophs and methyltrophs methane is oxidized to form formaldehyde, which is at the diverging point for further oxidation to CO2 for energy source and assimilation for biosynthesis. There are three pathways that convert formaldehyde to C2 or C3 compounds: serine pathway, ribulose monophosphate pathway, and xylulose monophosphate pathway. The first two pathways are found in prokaryotes and the third is found in yeast. As a special case of methylotrophs, various amines can be used as carbon sources in trimethylamine metabolism.

[Related pathways]
- Glycolysis / Gluconeogenesis; Pentose phosphate pathway; Glycine, serine and threonine metabolism; Lysine biosynthesis; Glyoxylate and dicarboxylate metabolism; Other carbon fixation pathways; Riboflavin metabolism; Folate biosynthesis; Nitrogen metabolism; Sulfur metabolism
